Ribosome 30S subunit in Acidiplasma sp.

Genome GCF_031201125.1 (Thermoplasmatota); 15 of 21 orthologous groups present.

- RpsB, Ribosomal protein S2 (COG0052): RE470_RS05180 (WP_048101983.1, 200 aa)
- RpsC, Ribosomal protein S3 (COG0092): RE470_RS06460 (WP_048101765.1, 218 aa)
- RpsD, Ribosomal protein S4 or related protein (COG0522): RE470_RS06960 (WP_048101693.1, 196 aa)
- RpsE, Ribosomal protein S5 (COG0098): RE470_RS06535 (WP_048101753.1, 221 aa)
- RpsG, Ribosomal protein S7 (COG0049): RE470_RS07020 (WP_048101683.1, 187 aa)
- RpsH, Ribosomal protein S8 (COG0096): RE470_RS06510 (WP_048101757.1, 129 aa)
- RpsI, Ribosomal protein S9 (COG0103): RE470_RS04425 (WP_048100781.1, 134 aa)
- RpsJ, Ribosomal protein S10 (COG0051): RE470_RS04670 (WP_048101896.1, 103 aa)
- RpsK, Ribosomal protein S11 (COG0100): RE470_RS06965 (WP_048101692.1, 127 aa)
- RpsL, Ribosomal protein S12 (COG0048): RE470_RS07025 (WP_048101682.1, 142 aa)
- RpsM, Ribosomal protein S13 (COG0099): RE470_RS06955 (WP_048101694.1, 159 aa)
- RpsN, Ribosomal protein S14 (COG0199): RE470_RS06505 (WP_048101758.1, 53 aa)
- RpsO, Ribosomal protein S15P/S13E (COG0184): RE470_RS06860 (WP_048101707.1, 144 aa)
- RpsQ, Ribosomal protein S17 (COG0186): RE470_RS06480 (WP_048101761.1, 106 aa)
- RpsS, Ribosomal protein S19 (COG0185): RE470_RS06450 (WP_048101767.1, 151 aa)
Not found in this genome: RpsA (COG0539), RpsF (COG0360), RpsP (COG0228), RpsR (COG0238), RpsT (COG0268), RpsU (COG0828)
